Siroheme biosynthesis in Paenibacillus yonginensis

Class: Porphyrin-containing compound metabolism. Proteins placed by automatic annotation (unreviewed entries).

Sub-pathway: sirohydrochlorin from precorrin-2
Step 1 of 1: precorrin-2 dehydrogenase (EC 1.3.1.76). Genes: AWM70_13665 (A0A1B1N280)
  precorrin-2 + NAD(+) = sirohydrochlorin + NADH + 2 H(+) [RHEA:15613]
